A KEGG organism pathway
Organism: Mycobacterium lentiflavum (Prokaryotes > Bacteria > Actinomycetota > Mycobacterium)
The steps and any description are KEGG's general ones. This genome's genes are matched to them by orthology.

[Genes]
- MJO58_20180: undecaprenyl/decaprenyl-phosphate alpha-N-acetylglucosaminyl 1-phosphate transferase [K02851; EC 2.7.8.33, 2.7.8.35]

This pathway is O-Antigen repeat unit biosynthesis - Mycobacterium lentiflavum.
KEGG pathway mlw00542
Class: Metabolism > Glycan biosynthesis and metabolism
